One subsystem of EMBL GEMs Anaerococcus mediterraneensis Marseille P2765, a genome-scale metabolic model of Anaerococcus mediterraneensis Marseille P2765: 3 reactions and 3 genes.
The model file names no subsystems; reactions are grouped by the subsystem or pathway that their identifiers have in BiGG, VMH, KEGG or MetaCyc, so a group may be only a fragment of its pathway.

1. Glutamine synthetase, EC 6.3.1.2
   ATP + L-Glutamate + Ammonium => ADP + L-Glutamine + H+ + Phosphate  (cytosol)
   Genes: WP_072537938.1

2. Glutaminase, EC 6.3.5.5
   L-Glutamine + H2O => L-Glutamate + Ammonium  (cytosol)
   Genes: WP_072537950.1

3. Glutamate dehydrogenase  NAD, EC 1.4.1.4
   L-Glutamate + H2O + NAD+ => 2-Oxoglutarate + H+ + NADH + Ammonium  (cytosol)
   Genes: WP_072536902.1

Genes: WP_072537938.1, WP_072536902.1, WP_072537950.1

Subsystem: Glutamate metabolism